AGORA2 Coprococcus eutactus ERR2221154: Glycolysis/gluconeogenesis
Organism: Coprococcus eutactus ERR2221154
28 reactions and 25 genes.

1. 6-phospho-beta-glucosidase, EC 3.2.1.86
   H2O + Salicin 6-phosphate -> 2-(Hydroxymethyl)phenol + D-Glucose 6-phosphate  (cytosol)
   Genes: ERR2221154.contigs.RAST.CDS.732 or ERR2221154.contigs.RAST.CDS.454

2. alpha-D-Glucose 6-phosphate ketol-isomerase, EC 5.3.1.9
   D-Glucose 6-phosphate <-> beta-D-glucose 6-phosphate  (cytosol)
   Genes: ERR2221154.contigs.RAST.CDS.842

3. beta-D-Glucose 6-phosphate ketol-isomerase, EC 5.3.1.9
   beta-D-glucose 6-phosphate <-> D-Fructose 6-phosphate  (cytosol)
   Genes: ERR2221154.contigs.RAST.CDS.842

4. Phosphofructokinase, EC 2.7.1.11
   ATP + D-Fructose 6-phosphate -> ADP + D-Fructose 1,6-bisphosphate + H+  (cytosol)
   Genes: ERR2221154.contigs.RAST.CDS.1585 or ERR2221154.contigs.RAST.CDS.1118 or ERR2221154.contigs.RAST.CDS.2705

5. Fructose-Bisphosphate Aldolase, EC 4.1.2.13
   D-Fructose 1,6-bisphosphate <-> Dihydroxyacetone phosphate + Glyceraldehyde 3-phosphate  (cytosol)
   Genes: ERR2221154.contigs.RAST.CDS.1249

6. Triose-Phosphate Isomerase, EC 5.3.1.1
   Dihydroxyacetone phosphate <-> Glyceraldehyde 3-phosphate  (cytosol)
   Genes: ERR2221154.contigs.RAST.CDS.2532

7. Glyceraldehyde-3-Phosphate Dehydrogenase, EC 1.2.1.12, 1.2.1.59
   Glyceraldehyde 3-phosphate + NAD+ + phosphate <-> 3-Phospho-D-glyceroyl phosphate + H+ + NADH  (cytosol)
   Genes: ERR2221154.contigs.RAST.CDS.2534

8. Acylphosphatase, EC 3.6.1.7
   3-Phospho-D-glyceroyl phosphate + H2O -> 3-Phospho-D-glycerate + H+ + phosphate  (cytosol)
   Genes: ERR2221154.contigs.RAST.CDS.1487

9. Phosphoglycerate Kinase, EC 2.7.2.3
   3-Phospho-D-glycerate + ATP <-> 3-Phospho-D-glyceroyl phosphate + ADP  (cytosol)
   Genes: ERR2221154.contigs.RAST.CDS.2533

10. Phosphoglycerate Mutase, EC 5.4.2.1, 5.4.2.11, 5.4.2.12
   D-Glycerate 2-phosphate <-> 3-Phospho-D-glycerate  (cytosol)
   Genes: (ERR2221154.contigs.RAST.CDS.760 or ERR2221154.contigs.RAST.CDS.601) or ERR2221154.contigs.RAST.CDS.2528

11. Glucose-6-Phosphate Isomerase, EC 5.3.1.9
   D-Glucose 6-phosphate <-> D-Fructose 6-phosphate  (cytosol)
   Genes: ERR2221154.contigs.RAST.CDS.842

12. phosphoglucomutase, EC 5.4.2.2
   beta D-Glucose 1-phosphate <-> beta-D-glucose 6-phosphate  (cytosol)
   Genes: ERR2221154.contigs.RAST.CDS.393

13. Phosphoglucomutase, EC 5.4.2.2, 5.4.2.5, 5.4.2.8
   D-Glucose 1-phosphate <-> D-Glucose 6-phosphate  (cytosol)

14. Salicin 6 phosphate glucohydrolase, EC 3.2.1.86
   H2O + Salicin 6-phosphate -> 2-(Hydroxymethyl)phenol + beta-D-glucose 6-phosphate  (cytosol)
   Genes: ERR2221154.contigs.RAST.CDS.732 or ERR2221154.contigs.RAST.CDS.454

15. Arbutin 6-phosphate glucohydrolase, EC 3.2.1.86
   Arbutin 6-phosphate + H2O -> D-Glucose 6-phosphate + Hydroquinone  (cytosol)
   Genes: ERR2221154.contigs.RAST.CDS.454 or ERR2221154.contigs.RAST.CDS.732

16. Arbutin 6-phosphate glucohydrolase, EC 3.2.1.86
   Arbutin 6-phosphate + H2O -> beta-D-glucose 6-phosphate + Hydroquinone  (cytosol)
   Genes: ERR2221154.contigs.RAST.CDS.732 or ERR2221154.contigs.RAST.CDS.454

17. alcohol dehydrogenase (ethanol), EC 1.1.1.1, 1.1.1.71
   Ethanol + NAD+ <-> Acetaldehyde + H+ + NADH  (cytosol)
   Genes: ERR2221154.contigs.RAST.CDS.2503

18. 6-phospho-beta-glucosidase, EC 3.2.1.86
   6-Phospho-beta-D-glucosyl-(1,4)-D-glucose + H2O -> D-Glucose 6-phosphate + D-glucose  (cytosol)
   Genes: ERR2221154.contigs.RAST.CDS.454 or ERR2221154.contigs.RAST.CDS.732

19. Hexokinase (D-Glucose:ATP), EC 2.7.1.1, 2.7.1.2
   ATP + D-glucose -> ADP + D-Glucose 6-phosphate + H+  (cytosol)
   Genes: ERR2221154.contigs.RAST.CDS.438

20. Enolase, EC 4.2.1.11
   D-Glycerate 2-phosphate <-> H2O + Phosphoenolpyruvate  (cytosol)
   Genes: ERR2221154.contigs.RAST.CDS.2721

21. Pyruvate Kinase, EC 2.7.1.40
   ADP + H+ + Phosphoenolpyruvate -> ATP + Pyruvate  (cytosol)
   Genes: ERR2221154.contigs.RAST.CDS.2963

22. L-Lactate Dehydrogenase, EC 1.1.1.27
   L-lactate + NAD+ <-> H+ + NADH + Pyruvate  (cytosol)
   Genes: ERR2221154.contigs.RAST.CDS.26

23. Pyruvate,phosphate dikinase., EC 2.7.9.1
   ATP + phosphate + Pyruvate -> AMP + H+ + Phosphoenolpyruvate + Diphosphate  (cytosol)
   Genes: ERR2221154.contigs.RAST.CDS.1449

24. phosphoenolpyruvate synthase, EC 2.7.9.2
   ATP + H2O + Pyruvate -> AMP + 2 H+ + Phosphoenolpyruvate + phosphate  (cytosol)
   Genes: ERR2221154.contigs.RAST.CDS.1031

25. fructose-1-phosphate kinase, EC 2.7.1.56
   ATP + D-Fructose 1-phosphate -> ADP + D-Fructose 1,6-bisphosphate + H+  (cytosol)
   Genes: ERR2221154.contigs.RAST.CDS.746 and unknown gene

26. glucose-1-phosphate adenylyltransferase, EC 2.7.7.27
   ATP + D-Glucose 1-phosphate + H+ -> ADP alpha-D-glucoside(2-) + Diphosphate  (cytosol)
   Genes: unknown gene and (ERR2221154.contigs.RAST.CDS.617 or ERR2221154.contigs.RAST.CDS.616)

27. ATPD-glucose 6-phosphotransferase, EC 2.7.1.1
   ATP + beta D-glucose -> ADP + beta-D-glucose 6-phosphate + H+  (cytosol)
   Genes: ERR2221154.contigs.RAST.CDS.438

28. Phosphofructokinase, EC 2.7.1.11
   ATP + D-Tagatose 6-phosphate -> ADP + H+ + D-Tagatose 1,6-biphosphate  (cytosol)
   Genes: (ERR2221154.contigs.RAST.CDS.746 and unknown gene) or (ERR2221154.contigs.RAST.CDS.1585 or ERR2221154.contigs.RAST.CDS.1118 or ERR2221154.contigs.RAST.CDS.2705)